Organism: Olea europaea
Source: MapMan bin assignment (PLAZA 5.0)

Genes assigned to this bin (4):
Oeu060389.1 Oeu036451.1 Oeu042147.1 Oeu027821.1

MapMan bin: Coenzyme metabolism > prenylquinone biosynthesis > 4-hydroxybenzoate biosynthesis > p-coumarate:CoA ligase (4CL)
Identifier: 7.8.1.1
Parent bin: Coenzyme metabolism > prenylquinone biosynthesis > 4-hydroxybenzoate biosynthesis
